Organism: Solanum tuberosum
Source: MapMan bin assignment (PLAZA 5.0)

Genes assigned to this bin (4):
LOC102586046, LOC102595344, PGSC0003DMG400014701, PGSC0003DMG400021197

MapMan bin: Vesicle trafficking > endocytic trafficking > ESCRT-mediated sorting > ESCRT-III complex > component VPS2/CHMP2
Identifier: 22.4.1.3.3
Parent bin: Vesicle trafficking > endocytic trafficking > ESCRT-mediated sorting > ESCRT-III complex
